EMBL GEMs Vibrio vulnificus CECT 4999: Transport, Inner Membrane (part 1 of 2)
Organism: Vibrio vulnificus CECT 4999
201 reactions and 121 genes.
The model file names no subsystems; reactions are grouped by the subsystem or pathway that their identifiers have in BiGG, VMH, KEGG or MetaCyc, so a group may be only a fragment of its pathway.

1. 1,2 diacylglycerol transport via flipping (periplasm to cytoplasm, n-C16:1) (12DGR161tipp)
   1,2-Diacyl-sn-glycerol (dihexadec-9-enoyl, n-C16:1) [periplasm] → 1,2-Diacyl-sn-glycerol (dihexadec-9-enoyl, n-C16:1) [cytosol]

2. (S)-Propane-1,2-diol facilitated transport (periplasm) (12PPDStpp)
   (S)-Propane-1,2-diol [periplasm] ⇌ (S)-Propane-1,2-diol [cytosol]
   Genes: WP_011079697.1

3. 1,4-alpha-D-glucan transport via ABC system (periplasm) (14GLUCANabcpp)
   ATP [cytosol] + H2O [cytosol] + 1,4-alpha-D-glucan [periplasm] → 1,4-alpha-D-glucan [cytosol] + ADP [cytosol] + H+ [cytosol] + Phosphate [cytosol]
   Genes: WP_017422406.1 and WP_017422408.1 and WP_039450176.1 and WP_039450179.1

4. 2-Acyl-sn-glycero-3-phosphatidate (n-C12:0) transporter via facilitated diffusion (periplasm) (2AGPA120tipp)
   2-dodecanoyl-sn-glycerol 3-phosphate [periplasm] → 2-dodecanoyl-sn-glycerol 3-phosphate [cytosol]

5. 2-Acyl-sn-glycero-3-phosphatidate (n-C14:0) transporter via facilitated diffusion (periplasm) (2AGPA140tipp)
   2-tetradecanoyl-sn-glycerol 3-phosphate [periplasm] → 2-tetradecanoyl-sn-glycerol 3-phosphate [cytosol]

6. 2-Acyl-sn-glycero-3-phosphatidate (n-C14:1) transporter via facilitated diffusion (periplasm) (2AGPA141tipp)
   2-tetradec-7-enoyl-sn-glycerol 3-phosphate [periplasm] → 2-tetradec-7-enoyl-sn-glycerol 3-phosphate [cytosol]

7. 2-Acyl-sn-glycero-3-phosphatidate (n-C16:0) transporter via facilitated diffusion (periplasm) (2AGPA160tipp)
   2-hexadecanoyl-sn-glycerol 3-phosphate [periplasm] → 2-hexadecanoyl-sn-glycerol 3-phosphate [cytosol]

8. 2-Acyl-sn-glycero-3-phosphatidate (n-C16:1) transporter via facilitated diffusion (periplasm) (2AGPA161tipp)
   2-hexadec-9-enoyl-sn-glycerol 3-phosphate [periplasm] → 2-hexadec-9-enoyl-sn-glycerol 3-phosphate [cytosol]

9. 2-Acyl-sn-glycero-3-phosphatidate (n-C18:0) transporter via facilitated diffusion (periplasm) (2AGPA180tipp)
   2-octadecanoyl-sn-glycerol 3-phosphate [periplasm] → 2-octadecanoyl-sn-glycerol 3-phosphate [cytosol]

10. 2-Acyl-sn-glycero-3-phosphatidate (n-C18:1) transporter via facilitated diffusion (periplasm) (2AGPA181tipp)
   2-octadec-11-enoyl-sn-glycerol 3-phosphate [periplasm] → 2-octadec-11-enoyl-sn-glycerol 3-phosphate [cytosol]

11. 2-Acyl-sn-glycero-3-phosphoethanolamine (n-C12:0) transporter via facilitated diffusion (periplasm) (2AGPE120tipp)
   2-Acyl-sn-glycero-3-phosphoethanolamine (n-C12:0) [periplasm] → 2-Acyl-sn-glycero-3-phosphoethanolamine (n-C12:0) [cytosol]

12. 2-Acyl-sn-glycero-3-phosphoethanolamine (n-C14:0) transporter via facilitated diffusion (periplasm) (2AGPE140tipp)
   2-Acyl-sn-glycero-3-phosphoethanolamine (n-C14:0) [periplasm] → 2-Acyl-sn-glycero-3-phosphoethanolamine (n-C14:0) [cytosol]

13. 2-Acyl-sn-glycero-3-phosphoethanolamine (n-C14:1) transporter via facilitated diffusion (periplasm) (2AGPE141tipp)
   2-Acyl-sn-glycero-3-phosphoethanolamine (n-C14:1) [periplasm] → 2-Acyl-sn-glycero-3-phosphoethanolamine (n-C14:1) [cytosol]

14. 2-Acyl-sn-glycero-3-phosphoethanolamine (n-C16:0) transporter via facilitated diffusion (periplasm) (2AGPE160tipp)
   2-Acyl-sn-glycero-3-phosphoethanolamine (n-C16:0) [periplasm] → 2-Acyl-sn-glycero-3-phosphoethanolamine (n-C16:0) [cytosol]

15. 2-Acyl-sn-glycero-3-phosphoethanolamine (n-C16:1) transporter via facilitated diffusion (periplasm) (2AGPE161tipp)
   2-Acyl-sn-glycero-3-phosphoethanolamine (n-C16:1) [periplasm] → 2-Acyl-sn-glycero-3-phosphoethanolamine (n-C16:1) [cytosol]

16. 2-Acyl-sn-glycero-3-phosphoethanolamine (n-C18:0) transporter via facilitated diffusion (periplasm) (2AGPE180tipp)
   2-Acyl-sn-glycero-3-phosphoethanolamine (n-C18:0) [periplasm] → 2-Acyl-sn-glycero-3-phosphoethanolamine (n-C18:0) [cytosol]

17. 2-Acyl-sn-glycero-3-phosphoethanolamine (n-C18:1) transporter via facilitated diffusion (periplasm) (2AGPE181tipp)
   2-Acyl-sn-glycero-3-phosphoethanolamine (n-C18:1) [periplasm] → 2-Acyl-sn-glycero-3-phosphoethanolamine (n-C18:1) [cytosol]

18. 2-Acyl-sn-glycero-3-phosphoglycerol (n-C12:0) transporter via facilitated diffusion (periplasm) (2AGPG120tipp)
   2-Acyl-sn-glycero-3-phosphoglycerol (n-C12:0) [periplasm] → 2-Acyl-sn-glycero-3-phosphoglycerol (n-C12:0) [cytosol]

19. 2-Acyl-sn-glycero-3-phosphoglycerol (n-C14:0) transporter via facilitated diffusion (periplasm) (2AGPG140tipp)
   2-Acyl-sn-glycero-3-phosphoglycerol (n-C14:0) [periplasm] → 2-Acyl-sn-glycero-3-phosphoglycerol (n-C14:0) [cytosol]

20. 2-Acyl-sn-glycero-3-phosphoglycerol (n-C14:1) transporter via facilitated diffusion (periplasm) (2AGPG141tipp)
   2-Acyl-sn-glycero-3-phosphoglycerol (n-C14:1) [periplasm] → 2-Acyl-sn-glycero-3-phosphoglycerol (n-C14:1) [cytosol]

21. 2-Acyl-sn-glycero-3-phosphoglycerol (n-C16:0) transporter via facilitated diffusion (periplasm) (2AGPG160tipp)
   2-Acyl-sn-glycero-3-phosphoglycerol (n-C16:0) [periplasm] → 2-Acyl-sn-glycero-3-phosphoglycerol (n-C16:0) [cytosol]

22. 2-Acyl-sn-glycero-3-phosphoglycerol (n-C16:1) transporter via facilitated diffusion (periplasm) (2AGPG161tipp)
   2-Acyl-sn-glycero-3-phosphoglycerol (n-C16:1) [periplasm] → 2-Acyl-sn-glycero-3-phosphoglycerol (n-C16:1) [cytosol]

23. 2-Acyl-sn-glycero-3-phosphoglycerol (n-C18:0) transporter via facilitated diffusion (periplasm) (2AGPG180tipp)
   2-Acyl-sn-glycero-3-phosphoglycerol (n-C18:0) [periplasm] → 2-Acyl-sn-glycero-3-phosphoglycerol (n-C18:0) [cytosol]

24. 2-Acyl-sn-glycero-3-phosphoglycerol (n-C18:1) transporter via facilitated diffusion (periplasm) (2AGPG181tipp)
   2-Acyl-sn-glycero-3-phosphoglycerol (n-C18:1) [periplasm] → 2-Acyl-sn-glycero-3-phosphoglycerol (n-C18:1) [cytosol]

25. 3,4DHBZ1t LPAREN pp RPAREN (3_4DHBZ1t_pp)
   H+ [periplasm] + 3,4-Dihydroxybenzoate [periplasm] ⇌ H+ [cytosol] + 3,4-Dihydroxybenzoate [cytosol]

26. 4 hydroxyphenylacetate transport in via proton symport periplasm (4HOXPACt2pp)
   H+ [periplasm] + 4-Hydroxyphenylacetate [periplasm] → H+ [cytosol] + 4-Hydroxyphenylacetate [cytosol]
   Genes: WP_080541237.1

27. 5-Dehydro-D-gluconate transport via proton symport, reversible (periplasm) (5DGLCNt2rpp)
   5-Dehydro-D-gluconate [periplasm] + H+ [periplasm] ⇌ 5-Dehydro-D-gluconate [cytosol] + H+ [cytosol]

28. Acetoacetate transport via proton symport  (periplasm) (ACACt2pp)
   Acetoacetate [periplasm] + H+ [periplasm] ⇌ Acetoacetate [cytosol] + H+ [cytosol]

29. Acetaldehyde reversible transport (periplasm) (ACALDtpp)
   Acetaldehyde [periplasm] ⇌ Acetaldehyde [cytosol]
   Genes: none (spontaneous)

30. N-Acetyl-D-glucosamine transport via PEP:Pyr PTS  (periplasm) (ACGAptspp)
   Phosphoenolpyruvate [cytosol] + N-Acetyl-D-glucosamine [periplasm] → N-Acetyl-D-glucosamine 6-phosphate [cytosol] + Pyruvate [cytosol]
   Genes: (WP_011078325.1 and WP_011078327.1 and WP_039447718.1) or (WP_011078325.1 and WP_013572255.1 and WP_017421027.1) or (WP_011078325.1 and WP_011078327.1 and WP_013572255.1 and WP_039447718.1)

31. Pyruvate reversible transport via proton symport (periplasm) (PYRt2rpp)
   H+ [periplasm] + Pyruvate [periplasm] ⇌ H+ [cytosol] + Pyruvate [cytosol]
   Genes: WP_038939534.1

32. N-acetylmuramate transport via PEP:Pyr PTS (periplasm) (ACMUMptspp)
   Phosphoenolpyruvate [cytosol] + N-Acetylmuramate [periplasm] → N-acetylmuramate 6-phosphate [cytosol] + Pyruvate [cytosol]
   Genes: WP_011078325.1 and WP_011078327.1 and WP_013572255.1 and WP_039448641.1

33. O-Acetyl-L-serine export via facilitated transport (ACSERtpp)
   O-Acetyl-L-serine [cytosol] → O-Acetyl-L-serine [periplasm]
   Genes: WP_039448787.1 or WP_039450344.1 or WP_039451261.1

34. Acetate reversible transport via proton symport (periplasm) (ACt2rpp)
   Acetate [periplasm] + H+ [periplasm] ⇌ Acetate [cytosol] + H+ [cytosol]
   Genes: WP_038939534.1

35. Na+/Acetate symport (periplasm) (ACt4pp)
   Acetate [periplasm] + Sodium [periplasm] ⇌ Acetate [cytosol] + Sodium [cytosol]
   Genes: WP_038939534.1

36. Adenine transport via proton symport (reversible) (periplasm) (ADEt2rpp)
   Adenine [periplasm] + H+ [periplasm] ⇌ Adenine [cytosol] + H+ [cytosol]
   Genes: WP_011078434.1 or WP_088900114.1

37. D-alanyl-D-alanine (DalaDala) transport via ABC system (periplasm) (ALAALAabcpp)
   ATP [cytosol] + H2O [cytosol] + D-Alanyl-D-alanine [periplasm] → ADP [cytosol] + D-Alanyl-D-alanine [cytosol] + H+ [cytosol] + Phosphate [cytosol]
   Genes: WP_017419901.1 and WP_026060828.1 and WP_038940890.1 and WP_039448753.1 and WP_039449035.1

38. L-alanine transport in via sodium symport (periplasm) (ALAt4pp)
   L-Alanine [periplasm] + Sodium [periplasm] → L-Alanine [cytosol] + Sodium [cytosol]
   Genes: WP_026050492.1

39. Allantoin transport in via proton symport (periplasm) (ALLTNt2rpp)
   Allantoin [periplasm] + H+ [periplasm] ⇌ Allantoin [cytosol] + H+ [cytosol]

40. L-arabinose transport via proton symport (periplasm) (ARBt2rpp)
   L-Arabinose [periplasm] + H+ [periplasm] ⇌ L-Arabinose [cytosol] + H+ [cytosol]

41. L-ascorbate transport via PEP:Pyr PTS (periplasm) (ASCBptspp)
   Phosphoenolpyruvate [cytosol] + L-Ascorbate [periplasm] → L-ascorbate-6-phosphate [cytosol] + Pyruvate [cytosol]

42. Arsenite transporter via sodium antiport (periplasm) (ASO3t4pp)
   Arsenite [cytosol] + Sodium [periplasm] → Sodium [cytosol] + Arsenite [periplasm]
   Genes: WP_039448093.1

43. L-aspartate transport via ABC system (periplasm) (ASPabcpp), EC 3.6.3.21
   ATP [cytosol] + H2O [cytosol] + L-Aspartate [periplasm] → ADP [cytosol] + L-Aspartate [cytosol] + H+ [cytosol] + Phosphate [cytosol]
   Genes: WP_011080547.1 and WP_017422130.1 and WP_026050698.1 and WP_039448436.1

44. L-asparate transport via proton symport (3 H) (periplasm) (ASPt2_3pp)
   L-Aspartate [periplasm] + 3 H+ [periplasm] → L-Aspartate [cytosol] + 3 H+ [cytosol]
   Genes: WP_017419761.1 or WP_026050833.1

45. L-aspartate transport in via proton symport (periplasm) (ASPt2pp)
   L-Aspartate [periplasm] + H+ [periplasm] → L-Aspartate [cytosol] + H+ [cytosol]
   Genes: WP_017791478.1 or WP_026050801.1

46. Butanesulfonate transport via ABC system (periplasm) (BUTSO3abcpp)
   ATP [cytosol] + H2O [cytosol] + Butanesulfonate [periplasm] → ADP [cytosol] + Butanesulfonate [cytosol] + H+ [cytosol] + Phosphate [cytosol]

47. Butyrate transport via proton symport, reversible (periplasm) (BUTt2rpp)
   Butyrate (n-C4:0) [periplasm] + H+ [periplasm] ⇌ Butyrate (n-C4:0) [cytosol] + H+ [cytosol]
   Genes: WP_038939534.1

48. Butyrate transport via sodium symport (periplasm) (BUTt4pp)
   Butyrate (n-C4:0) [periplasm] + Sodium [periplasm] → Butyrate (n-C4:0) [cytosol] + Sodium [cytosol]
   Genes: WP_038939534.1

49. Catechol transport via diffusion   periplasm (CATECHOLtpp)
   Catechol [periplasm] ⇌ Catechol [cytosol]

50. Cellobiose transport via PEPPyr PTS (CELBpts)
   Phosphoenolpyruvate [cytosol] + Cellobiose [extracellular space] → Pyruvate [cytosol] + 6pgg c [cytosol]
   Genes: WP_011078774.1 and WP_017419725.1 and WP_026050234.1

51. L-Cysteinylglycine (Cys-Gly) transport via ABC system (periplasm) (CGLYabcpp)
   ATP [cytosol] + H2O [cytosol] + Cys-Gly [periplasm] → ADP [cytosol] + Cys-Gly [cytosol] + H+ [cytosol] + Phosphate [cytosol]
   Genes: WP_017419901.1 and WP_026060828.1 and WP_038940890.1 and WP_039448753.1 and WP_039449035.1

52. Choline transport via proton symport (periplasm) (CHLt2pp)
   Choline [periplasm] + H+ [periplasm] → Choline [cytosol] + H+ [cytosol]
   Genes: WP_039446655.1

53. Chitobiose transport via PEP:Pyr PTS (periplasm) (CHTBSptspp)
   Phosphoenolpyruvate [cytosol] + N,N'-diacetylchitobiose [periplasm] → Diacetylchitobiose-6-phosphate [cytosol] + Pyruvate [cytosol]
   Genes: WP_013572255.1

54. CO2 transporter via diffusion (periplasm) (CO2tpp)
   CO2 [periplasm] ⇌ CO2 [cytosol]
   Genes: none (spontaneous)

55. Cytosine transport in via proton symport (periplasm) (CSNt2pp)
   Cytosine [periplasm] + H+ [periplasm] → Cytosine [cytosol] + H+ [cytosol]
   Genes: WP_026050672.1

56. Ethanol reversible transport via diffusion (periplasm) (ETOHtrpp)
   Ethanol [periplasm] ⇌ Ethanol [cytosol]
   Genes: none (spontaneous)

57. Fructose-6-phosphate transport via phosphate antiport (periplasm) (F6Pt6_2pp)
   2 Phosphate [cytosol] + D-Fructose 6-phosphate [periplasm] → D-Fructose 6-phosphate [cytosol] + 2 Phosphate [periplasm]
   Genes: WP_039450545.1

58. Formaldehyde transport via diffusion (periplasm) (FALDtpp)
   Formaldehyde [periplasm] ⇌ Formaldehyde [cytosol]
   Genes: none (spontaneous)

59. Iron (II) transport via ABC system (GTP) (periplasm) (FE2Gabcpp)
   GTP [cytosol] + H2O [cytosol] + Fe2+ [periplasm] → Fe2+ [cytosol] + GDP [cytosol] + H+ [cytosol] + Phosphate [cytosol]
   Genes: WP_011149723.1

60. Iron (III) transport via ABC system (GTP) (periplasm) (FE3Gabcpp)
   GTP [cytosol] + H2O [cytosol] + Fe3+ [periplasm] → Fe3+ [cytosol] + GDP [cytosol] + H+ [cytosol] + Phosphate [cytosol]
   Genes: WP_011149723.1

61. Enterochelin transport2 via ABC system periplasm (FEENTER2tpp)
   ATP [cytosol] + Enterochelin [cytosol] + H2O [cytosol] → ADP [cytosol] + H+ [cytosol] + Phosphate [cytosol] + Enterochelin [periplasm]
   Genes: WP_011152840.1 or WP_039449077.1

62. Formamide transport (FOAMtrpp)
   Formamide [cytosol] ⇌ Formamide [periplasm]

63. D-fructose transport via PEP:Pyr PTS (periplasm) (FRUptspp)
   Phosphoenolpyruvate [cytosol] + D-Fructose [periplasm] → D-Fructose 1-phosphate [cytosol] + Pyruvate [cytosol]
   Genes: (WP_011078325.1 and WP_038940999.1 and WP_039448317.1) or (WP_011078325.1 and WP_013572255.1 and WP_038940999.1 and WP_039448317.1)

64. Fumarate transport via proton symport (3 H) (periplasm) (FUMt2_3pp)
   Fumarate [periplasm] + 3 H+ [periplasm] → Fumarate [cytosol] + 3 H+ [cytosol]
   Genes: WP_017419761.1 or WP_026050821.1 or WP_026050833.1

65. Succinate:fumarate antiporter (periplasm) (SUCFUMtpp)
   Succinate [cytosol] + Fumarate [periplasm] ⇌ Fumarate [cytosol] + Succinate [periplasm]
   Genes: WP_017419761.1 or WP_026050821.1 or WP_026050833.1

66. Succintate transport via proton symport (3 H) (periplasm) (SUCCt2_3pp)
   3 H+ [periplasm] + Succinate [periplasm] → 3 H+ [cytosol] + Succinate [cytosol]
   Genes: WP_017419761.1 or WP_026050833.1

67. Sn-glycerol-3-phosphocholine transport via ABC system (periplasm) (G3PCabcpp)
   ATP [cytosol] + H2O [cytosol] + Sn-Glycero-3-phosphocholine [periplasm] → ADP [cytosol] + Sn-Glycero-3-phosphocholine [cytosol] + H+ [cytosol] + Phosphate [cytosol]
   Genes: (WP_017422167.1 and WP_039448760.1 and WP_039452715.1 and WP_039452724.1) or (WP_017422167.1 and WP_039452715.1 and WP_039452717.1 and WP_039452724.1)

68. Sn-glycerol-3-phosphoethanolamine transport via ABC system (periplasm) (G3PEabcpp)
   ATP [cytosol] + H2O [cytosol] + Sn-Glycero-3-phosphoethanolamine [periplasm] → ADP [cytosol] + Sn-Glycero-3-phosphoethanolamine [cytosol] + H+ [cytosol] + Phosphate [cytosol]
   Genes: (WP_017422167.1 and WP_039448760.1 and WP_039452715.1 and WP_039452724.1) or (WP_017422167.1 and WP_039452715.1 and WP_039452717.1 and WP_039452724.1)

69. Sn-glycerol-3-phosphoglycerol transport via ABC system (periplasm) (G3PGabcpp)
   ATP [cytosol] + H2O [cytosol] + Glycerophosphoglycerol [periplasm] → ADP [cytosol] + Glycerophosphoglycerol [cytosol] + H+ [cytosol] + Phosphate [cytosol]
   Genes: (WP_017422167.1 and WP_039448760.1 and WP_039452715.1 and WP_039452724.1) or (WP_017422167.1 and WP_039452715.1 and WP_039452717.1 and WP_039452724.1)

70. Sn-glycerol-3-phosphoethanolamine transport via ABC system (periplasm) (G3PIabcpp)
   ATP [cytosol] + H2O [cytosol] + Sn-Glycero-3-phospho-1-inositol [periplasm] → ADP [cytosol] + Sn-Glycero-3-phospho-1-inositol [cytosol] + H+ [cytosol] + Phosphate [cytosol]
   Genes: (WP_017422167.1 and WP_039448760.1 and WP_039452715.1 and WP_039452724.1) or (WP_017422167.1 and WP_039452715.1 and WP_039452717.1 and WP_039452724.1)

71. Sn-glycerol-3-phosphoserine transport via ABC system (periplasm) (G3PSabcpp)
   ATP [cytosol] + H2O [cytosol] + Glycerophosphoserine [periplasm] → ADP [cytosol] + Glycerophosphoserine [cytosol] + H+ [cytosol] + Phosphate [cytosol]
   Genes: (WP_017422167.1 and WP_039448760.1 and WP_039452715.1 and WP_039452724.1) or (WP_017422167.1 and WP_039452715.1 and WP_039452717.1 and WP_039452724.1)

72. Glucose-6-phosphate transport via phosphate antiport (periplasm) (G6Pt6_2pp)
   2 Phosphate [cytosol] + D-Glucose 6-phosphate [periplasm] → D-Glucose 6-phosphate [cytosol] + 2 Phosphate [periplasm]
   Genes: WP_039450545.1

73. L-galactonate transport via proton symport (periplasm) (GALCTNLt2pp)
   L-Galactonate [periplasm] + H+ [periplasm] → L-Galactonate [cytosol] + H+ [cytosol]

74. D-galacturonate transport via proton symport, reversible (periplasm) (GALURt2rpp)
   D-Galacturonate [periplasm] + H+ [periplasm] ⇌ D-Galacturonate [cytosol] + H+ [cytosol]

75. D-Glucosamine 6-phosphate transport via phosphate antiport (periplasm) (GAM6Pt6_2pp)
   2 Phosphate [cytosol] + D-Glucosamine 6-phosphate [periplasm] → D-Glucosamine 6-phosphate [cytosol] + 2 Phosphate [periplasm]
   Genes: WP_039450545.1

76. D-glucose transport via ABC system (periplasm) (GLCabcpp), EC 3.6.3.17
   ATP [cytosol] + H2O [cytosol] + D-Glucose [periplasm] → ADP [cytosol] + D-Glucose [cytosol] + H+ [cytosol] + Phosphate [cytosol]
   Genes: WP_011078159.1 and WP_017788745.1 and WP_039447838.1 and WP_039447840.1

77. D-gluconate transport via proton symport, reversible (periplasm) (GLCNt2rpp)
   D-Gluconate [periplasm] + H+ [periplasm] ⇌ D-Gluconate [cytosol] + H+ [cytosol]
   Genes: WP_026050287.1

78. D-glucose transport via PEP:Pyr PTS (periplasm) (GLCptspp)
   Phosphoenolpyruvate [cytosol] + D-Glucose [periplasm] → D-Glucose 6-phosphate [cytosol] + Pyruvate [cytosol]
   Genes: (WP_011078325.1 and WP_011078327.1) or (WP_011078325.1 and WP_011078327.1 and WP_039447718.1) or (WP_011078325.1 and WP_011078327.1 and WP_013572255.1 and WP_039447718.1) or (WP_011078325.1 and WP_011078327.1 and WP_013572255.1 and WP_088900163.1)

79. L-glutamate transport via ABC system (periplasm) (GLUabcpp), EC 3.6.3.21
   ATP [cytosol] + H2O [cytosol] + L-Glutamate [periplasm] → ADP [cytosol] + L-Glutamate [cytosol] + H+ [cytosol] + Phosphate [cytosol]
   Genes: WP_011080547.1 and WP_017422130.1 and WP_026050698.1 and WP_039448436.1

80. 4-aminobutyrate/glutamate antiport (periplasm) (GLUABUTt7pp)
   4-Aminobutanoate [cytosol] + L-Glutamate [periplasm] ⇌ L-Glutamate [cytosol] + 4-Aminobutanoate [periplasm]

81. L-glutamate transport via proton symport, reversible (periplasm) (GLUt2rpp)
   L-Glutamate [periplasm] + H+ [periplasm] ⇌ L-Glutamate [cytosol] + H+ [cytosol]
   Genes: WP_017791478.1 or WP_026050801.1

82. Na+/glutamate symport (periplasm) (GLUt4pp)
   L-Glutamate [periplasm] + Sodium [periplasm] → L-Glutamate [cytosol] + Sodium [cytosol]
   Genes: WP_011082090.1

83. Glyceraldehyde facilitated diffusion (periplasm) (GLYALDtpp)
   D-Glyceraldehyde [periplasm] ⇌ D-Glyceraldehyde [cytosol]
   Genes: WP_011079697.1

84. Glycine betaine transport via proton symport (periplasm) (GLYBt2pp)
   Glycine betaine [periplasm] + H+ [periplasm] → Glycine betaine [cytosol] + H+ [cytosol]

85. Sn-Glycerol 2-phosphate transport via ABC system (periplasm) (GLYC2Pabcpp)
   ATP [cytosol] + H2O [cytosol] + Glycerol 2-phosphate [periplasm] → ADP [cytosol] + Glycerol 2-phosphate [cytosol] + H+ [cytosol] + Phosphate [cytosol]
   Genes: (WP_017422167.1 and WP_039448760.1 and WP_039452715.1 and WP_039452724.1) or (WP_017422167.1 and WP_039452715.1 and WP_039452717.1 and WP_039452724.1)

86. Sn-Glycerol 3-phosphate transport via ABC system (periplasm) (GLYC3Pabcpp), EC 3.6.3.20
   ATP [cytosol] + H2O [cytosol] + Glycerol 3-phosphate [periplasm] → ADP [cytosol] + Glycerol 3-phosphate [cytosol] + H+ [cytosol] + Phosphate [cytosol]
   Genes: (WP_017422167.1 and WP_039448760.1 and WP_039452715.1 and WP_039452724.1) or (WP_017422167.1 and WP_039452715.1 and WP_039452717.1 and WP_039452724.1)

87. Glycerol-3-phosphate : phosphate antiporter (periplasm) (GLYC3Pt6pp)
   Phosphate [cytosol] + Glycerol 3-phosphate [periplasm] → Glycerol 3-phosphate [cytosol] + Phosphate [periplasm]
   Genes: WP_017422752.1

88. Glycolate transport via proton symport, reversible (periplasm) (GLYCLTt2rpp)
   Glycolate [periplasm] + H+ [periplasm] ⇌ Glycolate [cytosol] + H+ [cytosol]

89. Glycerol transport via channel (periplasm) (GLYCtpp)
   Glycerol [cytosol] ⇌ Glycerol [periplasm]
   Genes: WP_011079697.1 (can also be spontaneous)

90. Glycine transport in via sodium symport (periplasm) (GLYt4pp)
   Glycine [periplasm] + Sodium [periplasm] → Glycine [cytosol] + Sodium [cytosol]
   Genes: WP_026050492.1

91. Glutathione export via ABC system (cytoplasm to periplasm) (GTHRDabc2pp)
   ATP [cytosol] + Reduced glutathione [cytosol] + H2O [cytosol] → ADP [cytosol] + H+ [cytosol] + Phosphate [cytosol] + Reduced glutathione [periplasm]
   Genes: WP_039450904.1 or (WP_039540305.1 and WP_088900058.1)

92. Guanine transport in via proton symport (periplasm) (GUAt2pp)
   Guanine [periplasm] + H+ [periplasm] → Guanine [cytosol] + H+ [cytosol]
   Genes: WP_088900114.1

93. Bicarbonate transport (Na/HCO3 cotransport periplasme) (H2CO3_NAt_syn)
   Sodium [periplasm] + Bicarbonate [periplasm] → Bicarbonate [cytosol] + Sodium [cytosol]
   Genes: WP_039448912.1

94. H2O transport via diffusion (periplasm) (H2Otpp)
   H2O [periplasm] ⇌ H2O [cytosol]
   Genes: WP_039446422.1 (can also be spontaneous)

95. H2s transport (periplasm) (H2St1pp)
   Hydrogen sulfide [cytosol] → Hydrogen sulfide [periplasm]
   Genes: none (spontaneous)

96. Hydrogen transport diffusion (periplasm) (H2tpp)
   H2 [periplasm] ⇌ H2 [cytosol]
   Genes: none (spontaneous)

97. L-histidine transport via ABC system (periplasm) (HISabcpp), EC 3.6.3.21
   ATP [cytosol] + H2O [cytosol] + L-Histidine [periplasm] → ADP [cytosol] + H+ [cytosol] + L-Histidine [cytosol] + Phosphate [cytosol]
   Genes: WP_011080547.1 and WP_017422130.1 and WP_026050698.1 and WP_039448436.1

98. L-homoserineserine efflux via proton symport (HOMt2pp)
   L-Homoserine [cytosol] + H+ [periplasm] → H+ [cytosol] + L-Homoserine [periplasm]
   Genes: WP_026050294.1

99. Hypoxanthine transport (periplasm) (HYXNtpp)
   Hypoxanthine [periplasm] ⇌ Hypoxanthine [cytosol]

100. L-isoleucine transport via ABC system (periplasm) (ILEabcpp)
   ATP [cytosol] + H2O [cytosol] + L-Isoleucine [periplasm] → ADP [cytosol] + H+ [cytosol] + L-Isoleucine [cytosol] + Phosphate [cytosol]
   Genes: WP_011080547.1 and WP_017422130.1 and WP_026050698.1 and WP_039448436.1

101. L-isoleucine reversible transport via proton symport (periplasm) (ILEt2rpp)
   H+ [periplasm] + L-Isoleucine [periplasm] ⇌ H+ [cytosol] + L-Isoleucine [cytosol]
   Genes: WP_039448015.1

102. Indole transport via proton symport, irreversible (periplasm) (INDOLEt2pp)
   H+ [cytosol] + Indole [cytosol] → H+ [periplasm] + Indole [periplasm]
   Genes: WP_039450569.1 or (WP_039450567.1 and WP_039450569.1) or (WP_039447951.1 and WP_039450567.1 and WP_039450569.1)

103. KDO(2)-lipid IV A transport via ABC system (periplasm) (K2L4Aabcpp)
   ATP [cytosol] + H2O [cytosol] + KDO(2)-lipid IV(A) [cytosol] → ADP [cytosol] + H+ [cytosol] + Phosphate [cytosol] + KDO(2)-lipid IV(A) [periplasm]
   Genes: WP_038939813.1 or WP_088900180.1

104. L-alanyl-L-glutamate transport in via proton symport (periplasm) (LALALGLUtpp)
   L-alanine-L-glutamate [periplasm] + H+ [periplasm] → L-alanine-L-glutamate [cytosol] + H+ [cytosol]
   Genes: WP_039447544.1 or WP_039451392.1

105. Lactose transport via proton symport (periplasm) (LCTStpp)
   H+ [periplasm] + Lactose [periplasm] ⇌ H+ [cytosol] + Lactose [cytosol]

106. L-leucine transport via ABC system (periplasm) (LEUabcpp)
   ATP [cytosol] + H2O [cytosol] + L-Leucine [periplasm] → ADP [cytosol] + H+ [cytosol] + L-Leucine [cytosol] + Phosphate [cytosol]
   Genes: WP_011080547.1 and WP_017422130.1 and WP_026050698.1 and WP_039448436.1

107. L-leucine reversible transport via proton symport (periplasm) (LEUt2rpp)
   H+ [periplasm] + L-Leucine [periplasm] ⇌ H+ [cytosol] + L-Leucine [cytosol]
   Genes: WP_039448015.1